Pathway: Glycosaminoglycan biosynthesis - heparan sulfate / heparin - Phalacrocorax carbo (great cormorant)
KEGG pathway pcao00534
Organism: Phalacrocorax carbo (great cormorant) (Eukaryotes > Animals > Birds > other Neoaves)
Projected from a reference pathway through KEGG orthologs, so not all of it need apply to this organism.
Class: Metabolism > Glycan biosynthesis and metabolism

Heparan sulfate (HS) and heparin (Hep) are glycosaminoglycans with repeating disaccharide units that consist of alternating residues of alpha-D-glucosamine (GlcN) and uronic acid, the latter being either beta-D-glucuronic acid (GlcA) or alpha-L-iduronic acid (IdoA). In these sugar residues, sulfation modification may be performed at various positions. Structural studies show that Hep possesses a higher degree of sulfation than HS. The biosynthesis of HS/Hep occurs with the addition of the first GlcNAc residue by EXTL3 glycosyltransferase after completion of tetrasaccharide linkage region attached to serine residue of a core protein. The chain polymeraization is then catalyzed by EXT1 and EXT2 transferases. As the chain polymerizes, HS/Hep undergoes a series of modification reactions including N-deacetylation, N-sulfation, epimerization, and subsequently O-sulfation. As final products of biosynthesis, HS is present in the form of hepran sulfate proteoglycan (HSPG) whereas Hep exists as a sugar chain without a core protein. The proteoglycan families with HS, as well as CS (chondroitin sulfate), DS (dermatan sulfate), and KS (keratan sulfate), are composed of two main types depending on the subcellular locations: cell membrane and extracellular matrix. HS/Hep has been shown to bind to a variety of molecules, such as growth factors, chemokines, morphogens, and extracellular matrix components.

## Glycosaminoglycan biosynthesis, heparan sulfate backbone (module M00059, complete in this genome)
1. (Gal)2 (GlcA)1 (Xyl)1 (Ser)1 => (Gal)2 (GlcA)1 (GlcNAc)1 (Xyl)1 (Ser)1. UDP-N-acetyl-D-glucosamine + G00157 <=> UDP + G00162 (R05930, EC 2.4.1.223). Catalysed by alpha-1,4-N-acetylglucosaminyltransferase EXTL2: EXTL2 (104052445); alpha-1,4-N-acetylglucosaminyltransferase EXTL3: EXTL3 (104050326).
2. (Gal)2 (GlcA)1 (GlcNAc)1 (Xyl)1 (Ser)1 => (Gal)2 (GlcA)2 (GlcNAc)1 (Xyl)1 (Ser)1. UDP-D-glucuronate + G00162 <=> UDP + G00163 (R05935, EC 2.4.1.225). Catalysed by glucuronyl/N-acetylglucosaminyl transferase EXT1: EXT1 (104049419); glucuronyl/N-acetylglucosaminyl transferase EXT2: EXT2 (104039550).
3. (Gal)2 (GlcA)2 (GlcNAc)1 (Xyl)1 (Ser)1 => (Gal)2 (GlcA)2 (GlcNAc)2 (Xyl)1 (Ser)1. UDP-N-acetyl-D-glucosamine + G00163 <=> UDP + G00164 (R05936, EC 2.4.1.224). Catalysed by alpha-1,4-N-acetylglucosaminyltransferase EXTL3: EXTL3.

## Glycosaminoglycan biosynthesis, linkage tetrasaccharide (module M00057, partly present)
1. [Protein]-L-serine => (Xyl)1 (Ser)1. UDP-D-xylose + [Protein]-L-serine <=> UDP + G00154 (R05925, EC 2.4.2.26). Catalysed by protein xylosyltransferase: XYLT1 (104042652), XYLT2 (104043003).
2. (Xyl)1 (Ser)1 => (Gal)1 (Xyl)1 (Ser)1. UDP-D-galactose + G00154 <=> UDP + G00155 (R05926, EC 2.4.1.133). Catalysed by xylosylprotein 4-beta-galactosyltransferase: B4GALT7 (104046688).
3. (Gal)1 (Xyl)1 (Ser)1 => (Gal)2 (Xyl)1 (Ser)1. UDP-D-galactose + G00155 <=> UDP + G00156 (R05927, EC 2.4.1.134). Catalysed by galactosylxylosylprotein 3-beta-galactosyltransferase: B3GALT6 (104047856).
4. (Gal)2 (Xyl)1 (Ser)1 => (Gal)2 (GlcA)1 (Xyl)1 (Ser)1. Reaction R05928. No gene is listed for this step.

## Further reactions
* G00164 + UDP-D-glucuronate <=> G00165 + UDP (R10138, EC 2.4.1.225). Catalysed by glucuronyl/N-acetylglucosaminyl transferase EXT1: EXT1; glucuronyl/N-acetylglucosaminyl transferase EXT2: EXT2.
* G00165 + UDP-N-acetyl-D-glucosamine <=> G13062 + UDP (R10139, EC 2.4.1.224). Catalysed by glucuronyl/N-acetylglucosaminyl transferase EXT1: EXT1; glucuronyl/N-acetylglucosaminyl transferase EXT2: EXT2.

## Other genes on the map
* NDST1 (104051079): bifunctional heparan sulfate N-deacetylase/N-sulfotransferase 1 [K02576; EC 3.5.1.-, 2.8.2.8]
* NDST2 (104047327): LOW QUALITY PROTEIN: bifunctional heparan sulfate N-deacetylase/N-sulfotransferase 2 [K02577; EC 3.5.1.-, 2.8.2.8]
* 104047696: bifunctional heparan sulfate N-deacetylase/N-sulfotransferase 3-like [K02578; EC 3.5.1.-, 2.8.2.8]
* 104048293: bifunctional heparan sulfate N-deacetylase/N-sulfotransferase 4 [K02579; EC 3.5.1.-, 2.8.2.8]
* GLCE (104041675): LOW QUALITY PROTEIN: D-glucuronyl C5-epimerase [K01793; EC 5.1.3.17]
* HS2ST1 (104049878): heparan sulfate 2-O-sulfotransferase 1 [K02513; EC 2.8.2.-]
* HS6ST1 (104041788): heparan-sulfate 6-O-sulfotransferase 1 [K02514; EC 2.8.2.-]
* HS6ST3 (104039595): heparan-sulfate 6-O-sulfotransferase 3 [K08103; EC 2.8.2.-]
* 104044777: heparan sulfate glucosamine 3-O-sulfotransferase 1-like [K01024; EC 2.8.2.23]
* HS3ST1 (104047076): heparan sulfate glucosamine 3-O-sulfotransferase 1 [K01024; EC 2.8.2.23]
* HS3ST2 (104044539): heparan sulfate glucosamine 3-O-sulfotransferase 2 [K07808; EC 2.8.2.29]
* HS3ST3B1 (104053182): heparan sulfate glucosamine 3-O-sulfotransferase 3B1 [K07809; EC 2.8.2.30]
* HS3ST5 (104047789): LOW QUALITY PROTEIN: heparan sulfate glucosamine 3-O-sulfotransferase 5 [K08104; EC 2.8.2.23]

## Modules complete in this genome
* Glycosaminoglycan biosynthesis, heparan sulfate backbone (M00059)
